Gut microbiome atlas model msp_0819: Pyruvate metabolism
Organism: Candidatus Gastranaerophilales bacterium HUM 2 / Candidatus Melainabacteria bacterium MEL.A1 (metagenomic species pangenome msp_0819)
13 reactions.
The model file names no subsystems; reactions are grouped by the subsystem or pathway that their identifiers have in BiGG, VMH, KEGG or MetaCyc, so a group may be only a fragment of its pathway.

1. ATP:pyruvate,orthophosphate phosphotransferase, EC 2.7.9.1
   PPi + AMP + Phosphoenolpyruvate → ATP + Phosphate + Pyruvate + H+  (cytosol)

2. Pyruvate:oxygen 2-oxidoreductase (phosphorylating), EC 1.2.3.3
   O2 + Phosphate + Pyruvate + 2 H+ → CO2 + H2O2 + Acetylphosphate  (cytosol)

3. Acetyl-CoA:formate C-acetyltransferase, EC 2.3.1.54
   CoA + Pyruvate → Acetyl-CoA + Formate  (cytosol)

4. (S)-Malate:NADP+ oxidoreductase(oxaloacetate-decarboxylating), EC 1.1.1.38, 1.1.1.39, 1.1.1.40, 4.1.1.3
   NAD + L-Malate ⇌ NADH + CO2 + Pyruvate  (cytosol)

5. (S)-Malate:NADP+ oxidoreductase(oxaloacetate-decarboxylating), EC 1.1.1.38, 1.1.1.39, 1.1.1.40, 4.1.1.3
   NADP + L-Malate ⇌ NADPH + CO2 + Pyruvate  (cytosol)

6. (R)-Lactate:NAD+ oxidoreductase, EC 1.1.1.28
   NADH + Pyruvate + H+ → NAD + D-Lactate  (cytosol)

7. Oxaloacetate carboxy-lyase, EC 4.1.1.3
   Oxaloacetate + H+ → CO2 + Pyruvate  (cytosol)

8. Acetyl adenylate:CoA ligase (AMP-forming), EC 6.2.1.1
   CoA + Acetyl adenylate → AMP + Acetyl-CoA  (cytosol)

9. Acetate:CoA ligase (AMP-forming), EC 6.2.1.1
   PPi + Acetyl adenylate → ATP + Acetate + H+  (cytosol)

10. S-(2-Hydroxyacyl)glutathione hydrolase, EC 3.1.2.6
   H2O + (R)-S-Lactoylglutathione → GSH + H+ + D-Lactate  (cytosol)

11. NTP:pyruvate O2-phosphotransferase, EC 2.7.1.40
   Phosphoenolpyruvate + NDP → Pyruvate + NTP  (cytosol)

12. (R)-S-Lactoylglutathione methylglyoxal-lyase (isomerizing), EC 4.4.1.5
   (R)-S-Lactoylglutathione → GSH + 2-Oxopropanal  (cytosol)

13. (R)-Lactaldehyde:NAD+ oxidoreductase, EC 1.1.1.78, 1.1.1.79, 1.1.1.21
   NADH + H+ + 2-Oxopropanal → NAD + D-Lactaldehyde  (cytosol)